Organism: Spirodela polyrhiza
Source: MapMan bin assignment (PLAZA 5.0)

Transcription factor (2):
Spipo0G0129300, Spipo4G0062100

MapMan bin: External stimuli response > temperature > cold response > ICE-CBF cold acclimation transcriptional cascade
Identifier: 26.4.3.4
Parent bin: External stimuli response > temperature > cold response
Child terms with annotated genes: External stimuli response > temperature > cold response > ICE-CBF cold acclimation transcriptional cascade > transcription factor (ICE1/2) (2)
